One subsystem of EMBL GEMs Staphylococcus microti DSM 22147, a genome-scale metabolic model of Staphylococcus microti DSM 22147: 15 reactions and 15 genes.
The model file names no subsystems; reactions are grouped by the subsystem or pathway that their identifiers have in BiGG, VMH, KEGG or MetaCyc, so a group may be only a fragment of its pathway.

1. Allantoate amidinohydrolase  reversible, EC 3.5.3.4
   Allantoate + H2O <-> (-)-Ureidoglycolate + Urea  (cytosol)
   Genes: WP_044358453.1

2. Phosphoribosylpyrophosphate synthetase, EC 2.7.6.1
   ATP + Alpha-D-Ribose 5-phosphate <-> AMP + H+ + 5-Phospho-alpha-D-ribose 1-diphosphate  (cytosol)
   Genes: WP_044361576.1

3. ATP phosphoribosyltransferase, EC 2.4.2.17
   ATP + 5-Phospho-alpha-D-ribose 1-diphosphate -> Diphosphate + 1-(5-Phosphoribosyl)-ATP  (cytosol)
   Genes: WP_044360203.1

4. Phosphoribosyl-ATP pyrophosphatase, EC 3.6.1.31
   H2O + 1-(5-Phosphoribosyl)-ATP -> H+ + Diphosphate + 1-(5-Phosphoribosyl)-AMP  (cytosol)
   Genes: WP_044360191.1

5. Phosphoribosyl-AMP cyclohydrolase, EC 3.5.4.19
   H2O + 1-(5-Phosphoribosyl)-AMP -> 1-(5-Phosphoribosyl)-5-[(5-phosphoribosylamino)methylideneamino]imidazole-4-carboxamide  (cytosol)
   Genes: WP_044360191.1

6. 1-(5-phosphoribosyl)-5-[(5-phosphoribosylamino)methylideneamino)imidazole-4-carboxamide isomerase, EC 5.3.1.16
   1-(5-Phosphoribosyl)-5-[(5-phosphoribosylamino)methylideneamino]imidazole-4-carboxamide <-> 5-[(5-phospho-1-deoxyribulos-1-ylamino)methylideneamino]-1-(5-phosphoribosyl)imidazole-4-carboxamide  (cytosol)
   Genes: WP_044360194.1

7. Imidazole-glycerol-3-phosphate synthase, EC 4.1.3.-
   L-Glutamine + 5-[(5-phospho-1-deoxyribulos-1-ylamino)methylideneamino]-1-(5-phosphoribosyl)imidazole-4-carboxamide -> 5-Amino-1-(5-Phospho-D-ribosyl)imidazole-4-carboxamide + D-erythro-1-(Imidazol-4-yl)glycerol 3-phosphate + L-Glutamate + H+  (cytosol)
   Genes: WP_044360192.1 and WP_044360196.1

8. Imidazoleglycerol-phosphate dehydratase, EC 4.2.1.19
   D-erythro-1-(Imidazol-4-yl)glycerol 3-phosphate -> H2O + 3-(Imidazol-4-yl)-2-oxopropyl phosphate  (cytosol)
   Genes: WP_044360198.1

9. Histidinol-phosphate transaminase, EC 2.6.1.9
   L-Glutamate + 3-(Imidazol-4-yl)-2-oxopropyl phosphate -> 2-Oxoglutarate + L-Histidinol phosphate  (cytosol)
   Genes: WP_044358698.1 or WP_044360199.1

10. Histidinol-phosphatase, EC 3.1.3.15
   H2O + L-Histidinol phosphate -> L-Histidinol + Phosphate  (cytosol)

11. Histidinol dehydrogenase, EC 1.1.1.23
   H2O + L-Histidinol + 2 NAD+ -> 3 H+ + L-Histidine + 2 NADH  (cytosol)
   Genes: WP_044360201.1

12. Histidase r, EC 4.3.1.3
   L-Histidine -> Ammonium + Urocanate  (cytosol)
   Genes: WP_044359877.1

13. Urocanase, EC 4.2.1.49
   H2O + Urocanate -> 4-Imidazolone-5-propanoate  (cytosol)
   Genes: WP_044359676.1

14. Imidazolonepropionase, EC 3.5.2.7
   H2O + 4-Imidazolone-5-propanoate -> H+ + N-Formimidoyl-L-glutamate  (cytosol)
   Genes: WP_044359675.1

15. Formimidoylglutamase, EC 3.5.3.8
   H+ + H2O + N-Formimidoyl-L-glutamate -> L-Glutamate + Formamide  (cytosol)
   Genes: WP_044359680.1

Subsystem: Histidine metabolism